Methane metabolism - Lysinibacillus sphaericus
KEGG pathway lsp00680
Organism: Lysinibacillus sphaericus (Prokaryotes > Bacteria > Bacilli > Lysinibacillus)
The steps and any description are KEGG's general ones. This genome's genes are matched to them by orthology.
Class: Metabolism > Energy metabolism

## Serine biosynthesis, glycerate-3P => serine (module M00020, complete in this genome)
1) 3-Phospho-D-glycerate => 3-Phosphonooxypyruvate. 3-Phospho-D-glycerate + NAD+ <=> 3-Phosphonooxypyruvate + NADH + H+ (R01513, EC 1.1.1.95). Catalysed by D-3-phosphoglycerate dehydrogenase / 2-oxoglutarate reductase: Bsph_0386.
2) 3-Phosphonooxypyruvate => O-Phospho-L-serine. O-Phospho-L-serine + 2-Oxoglutarate <=> 3-Phosphonooxypyruvate + L-Glutamate (R04173, EC 2.6.1.52). Catalysed by phosphoserine aminotransferase: Bsph_3670.
3) O-Phospho-L-serine => L-Serine. O-Phospho-L-serine + H2O <=> L-Serine + Orthophosphate (R00582, EC 3.1.3.3). Catalysed by phosphoserine phosphatase: Bsph_0385.

## Further reactions
  Glycine => L-Serine. 5,10-Methylenetetrahydrofolate + Glycine + H2O <=> Tetrahydrofolate + L-Serine (R00945, EC 2.1.2.1). Catalysed by glycine hydroxymethyltransferase: Bsph_1005.
  2-Phospho-D-glycerate <=> Phosphoenolpyruvate. 2-Phospho-D-glycerate <=> Phosphoenolpyruvate + H2O (R00658, EC 4.2.1.11). Catalysed by enolase 1/2/3: Bsph_0468.
  Oxaloacetate => (S)-Malate. (S)-Malate + NAD+ <=> Oxaloacetate + NADH + H+ (R00342, EC 1.1.1.37). Catalysed by malate dehydrogenase: Bsph_2109, Bsph_4120.
  Acetate <=> Acetyl-CoA. ATP + Acetate + CoA <=> AMP + Diphosphate + Acetyl-CoA (R00235, EC 6.2.1.1). Catalysed by acetyl-CoA synthetase: acsA (Bsph_4146), Bsph_4196, Bsph_4572.
  (2R)-3-Sulfolactate => 3-Sulfopyruvate. (2R)-3-Sulfolactate + NAD+ <=> 3-Sulfopyruvate + NADH + H+ (R07136, EC 1.1.1.37). Catalysed by malate dehydrogenase: Bsph_2109, Bsph_4120.
  Glycerone phosphate <=> D-Fructose 1,6-bisphosphate. D-Fructose 1,6-bisphosphate <=> Glycerone phosphate + D-Glyceraldehyde 3-phosphate (R01068, EC 4.1.2.13). Catalysed by fructose-bisphosphate aldolase, class II: Bsph_0982.
  D-Fructose 1,6-bisphosphate => D-Fructose 6-phosphate. D-Fructose 1,6-bisphosphate + H2O <=> D-Fructose 6-phosphate + Orthophosphate (R00762, EC 3.1.3.11). Catalysed by fructose-1,6-bisphosphatase II: Bsph_0985.
  L-Serine => 5,10-Methylenetetrahydromethanopterin. L-Serine + 5,6,7,8-Tetrahydromethanopterin <=> 5,10-Methylenetetrahydromethanopterin + Glycine + H2O (R09099, EC 2.1.2.1). Catalysed by glycine hydroxymethyltransferase: Bsph_1005.
  2-Phospho-D-glycerate <=> 3-Phospho-D-glycerate (R01518, EC 5.4.2.11, 5.4.2.12). Catalysed by 2,3-bisphosphoglycerate-dependent phosphoglycerate mutase: Bsph_2554, Bsph_2621, Bsph_2678, Bsph_4468; 2,3-bisphosphoglycerate-independent phosphoglycerate mutase: Bsph_0467.
  Formate => CO2. Formate + NAD+ <=> H+ + CO2 + NADH (R00519, EC 1.17.1.9). Catalysed by formate dehydrogenase major subunit: Bsph_3324.

## Modules complete in this genome
  Serine biosynthesis, glycerate-3P => serine (M00020)
